# PROP1
Organism: Homo sapiens
Evidence: text mining, prediction, high-throughput screens or automatic expansion of pathway diagrams; not curated as such by hand
Identifier: O75360
Protein name: Homeobox protein prophet of Pit-1

Text-mined or predicted regulation:
- POU1F1 (Pituitary-specific positive transcription factor 1) induces transcription of PROP1 [ExTRI; PMID 17445765, 18594277]
- HESX1 (Homeobox expressed in ES cells 1) induces transcription of PROP1 [ExTRI; PMID 17445765]
- PROP1 (Homeobox protein prophet of Pit-1) induces transcription of PROP1 [ExTRI; PMID 17032749]
- ZFHX3 (Zinc finger homeobox protein 3) induces transcription of PROP1 [ExTRI; PMID 18594277]
- Transcription factors without a cited paper, each regulates transcription of PROP1: CTCF, E2F4, FOXA1, HIF1A, TFAP2C [PAZAR, DoRothEA confidence D]; ESR1 [HOCOMOCO, PAZAR, DoRothEA confidence C]